L-lysine degradation via saccharopine pathway in Methylobacterium nonmethylotrophicum

Class: Amino-acid degradation. Proteins placed by automatic annotation (unreviewed entries).

Sub-pathway: glutaryl-CoA from L-lysine
Step 6 of 6: dihydrolipoyllysine-residue succinyltransferase (EC 2.3.1.61). Genes: odhB (EU555_20995, A0A4Z0NLC9)
  N(6)-[(R)-dihydrolipoyl]-L-lysyl-[protein] + succinyl-CoA = N(6)-[(R)-S(8)-succinyldihydrolipoyl]-L-lysyl-[protein] + CoA [RHEA:15213]
